MapMan bin: DNA damage response > homologous recombination repair (HR)
Species: Sorghum bicolor
Database: MapMan bin assignment (PLAZA 5.0)
Identifier: 14.3
Parent bin: DNA damage response
Child terms with annotated genes: DNA damage response > homologous recombination repair (HR) > BRCA1-BARD1 DNA-damage response heterodimer (5); DNA damage response > homologous recombination repair (HR) > BRCC DNA-damage response complex (6); DNA damage response > homologous recombination repair (HR) > DNA resection MRE11-RAD50-NBS1 (MRN) complex (4); DNA damage response > homologous recombination repair (HR) > exonuclease (EXO1) (1); DNA damage response > homologous recombination repair (HR) > repair factor (MDC1) (2); DNA damage response > homologous recombination repair (HR) > Smc5-Smc6 complex (12); DNA damage response > homologous recombination repair (HR) > ssDNA endonuclease (COM1/SAE2) (1); DNA damage response > homologous recombination repair (HR) > single-strand annealing (SSA) pathway (3)

DNA damage response > homologous recombination repair (HR) > BRCA1-BARD1 DNA-damage response heterodimer (5):
LOC8064471 LOC8056469 LOC8080826 LOC8067490 LOC8077022

DNA damage response > homologous recombination repair (HR) > BRCC DNA-damage response complex (6):
- LOC110431319 (BRCA1-A complex subunit BRE)
- LOC8057258 (DNA repair protein RAD51 homolog A)
- LOC8064090 (DNA repair protein RAD51 homolog B)
- LOC8068998 (lys-63-specific deubiquitinase BRCC36)
- LOC8071322 (uncharacterized LOC8071322)
- LOC8079105 (DNA repair protein RAD51 homolog A)

DNA damage response > homologous recombination repair (HR) > DNA resection MRE11-RAD50-NBS1 (MRN) complex (4):
LOC8056059, LOC8067124, LOC8069680, LOC8079542

DNA damage response > homologous recombination repair (HR) > exonuclease (EXO1) (1):
LOC8054699

DNA damage response > homologous recombination repair (HR) > repair factor (MDC1) (2):
LOC8069486 LOC8081318

DNA damage response > homologous recombination repair (HR) > Smc5-Smc6 complex (12):
- LOC8061639 (structural maintenance of chromosomes protein 5)
- LOC8062043 (structural maintenance of chromosomes protein 6B)
- LOC8063594 (E3 SUMO-protein ligase MMS21)
- LOC8064021 (non-structural maintenance of chromosomes element 4 homolog B)
- LOC8067656 (non-structural maintenance of chromosomes element 4 homolog A)
- LOC8068594 (melanoma-associated antigen 1)
- LOC8071439 (non-structural maintenance of chromosomes element 1 homolog)
- LOC8071626 (non-structural maintenance of chromosomes element 4 homolog A)
- LOC8077635 (negative regulator of systemic acquired resistance SNI1)
- LOC8078069 (uncharacterized LOC8078069)
- LOC8083054 (non-structural maintenance of chromosomes element 1 homolog)
- Sobic.002G154551

DNA damage response > homologous recombination repair (HR) > ssDNA endonuclease (COM1/SAE2) (1):
- LOC8067645 (protein gamma response 1)

DNA damage response > homologous recombination repair (HR) > single-strand annealing (SSA) pathway (3):
- LOC8060990 (DNA repair protein XRCC2 homolog)
- LOC8071245 (DNA repair protein RAD51 homolog 2)
- LOC8073101 (DNA repair protein RAD51 homolog 4)
